Organism: Tripterygium wilfordii
Source: MapMan bin assignment (PLAZA 5.0)

Genes assigned to this bin (21):
TWI09G0207, TWI09G1508, TWI12G0186, TWI12G0247, TWI12G0668, TWI12G1211, TWI12G1311, TWI12G1418, TWI14G1303, TWI36G0870, TWI38G0930, TWI38G2185, TWI53G0710, TWI53G1069, TWI56G0461, TWI56G0765, TWI59G0174, TWI59G0622, TWI59G1187, TWI73G0195, TWI73G0939

MapMan bin: Enzyme classification > EC_3 hydrolases > EC_3.4 hydrolase acting on peptide bond (peptidase)
Identifier: 50.3.4
Parent bin: Enzyme classification > EC_3 hydrolases
